Organism: Candidatus Nitrotoga arctica 6680, genome GCF_918378365.1 (Betaproteobacteria); 2 of 3 orthologous groups of one pathway present.

- LipA, Lipoate synthase (COG0320; EC 2.8.1.8): MKZ32_RS11190 (WP_239797340.1, 312 aa)
  [[Fe-S] cluster scaffold protein carrying a second [4Fe-4S](2+) cluster] + N(6)-octanoyl-L-lysyl-[protein] + 2 oxidized [2Fe-2S]-[ferredoxin] + 2 S-adenosyl-L-methionine + 4 H(+) = [[Fe-S] cluster scaffold protein] + N(6)-[(R)-dihydrolipoyl]-L-lysyl-[protein] + 4 Fe(3+) + 2 hydrogen sulfide + 2 5'-deoxyadenosine + 2 L-methionine + 2 reduced [2Fe-2S]-[ferredoxin]
- LipB, Lipoate-protein ligase B (COG0321; EC 2.3.1.181): MKZ32_RS11185 (WP_239797339.1, 210 aa)
  octanoyl-[ACP] + L-lysyl-[protein] = N(6)-octanoyl-L-lysyl-[protein] + holo-[ACP] + H(+)
Not found in this genome: LplA (COG0095)

Pathway or system: Lipoate biosynthesis.
